# AGTR2
Organism: Bos taurus

Ligands in cell-cell communication lists:
AGT (Angiotensinogen): listed by ConnectomeDB2025; inferred from the human pair; PMID 17138938, 21464395, 2775266, 37540598, 8185599
TIMP3 (Metalloproteinase inhibitor 3): listed by ConnectomeDB2025; inferred from the human pair; PMID 18344519